Type II secretion/Type IV pili in Rubrivivax gelatinosus IL144

Genome GCF_000284255.1 (Betaproteobacteria); 21 of 27 orthologous groups present.

- FimT, Type IV pilus assembly protein FimT or FimU (COG4970): RGE_RS08285 (WP_014427891.1, 164 aa), RGE_RS19025 (WP_014430084.1, 178 aa), RGE_RS21610 (WP_014430610.1, 153 aa)
- GspD, Type II/type III secretion systems/type IV pilus secretin GspD/PulD/PilQ/YscC/InvG/EscC/HrcC,GspD/ SctC family (COG1450): RGE_RS03900 (WP_232504984.1, 729 aa)
- GspE, Type II secretion system/type IV pilus assembly ATPase GspE/PulE/PilB (COG2804): RGE_RS03895 (WP_014427011.1, 472 aa), RGE_RS10585 (WP_148280159.1, 588 aa), RGE_RS19125 (WP_014430104.1, 834 aa), RGE_RS20780 (WP_014430446.1, 574 aa)
- GspF, Type II secretion system/type IV pilus membrane platform protein GspF/PulF/PilC (COG1459): RGE_RS03890 (WP_014427010.1, 405 aa), RGE_RS20785 (WP_014430447.1, 410 aa)
- GspL, Type II secretion system/type IV pilus alignment protein GspL/PulL/PilM (COG4972): RGE_RS04005 (WP_014427033.1, 359 aa)
- GspM, Type II secretion system/type IV pilus alignment protein GspM/PulM/PilN (COG3166): RGE_RS24885 (WP_310732394.1, 92 aa)
- GspN, Type II secretion system protein GspN/PulN (COG6001): RGE_RS03905 (WP_014427013.1, 267 aa)
- GspO, Type II secretion system/type IV prepilin peptidase GspO/PulO/PilD (COG1989): RGE_RS20790 (WP_014430448.1, 316 aa)
- GspO, Type II secretion system/type IV prepilin peptidase GspO/PulO/PilD (COG2165): RGE_RS03935 (WP_014427019.1, 159 aa), RGE_RS03940 (WP_014427020.1, 142 aa), RGE_RS18445 (WP_043813593.1, 153 aa), RGE_RS22670 (WP_014430828.1, 146 aa)
- ComE, Type II secretion system/DNA uptake membrane channel ComE/HofQ (COG4796): RGE_RS04025 (WP_014427036.1, 720 aa)
- PulJ, Type II secretion system protein PulJ/XcpW (COG4795): RGE_RS03925 (WP_014427017.1, 200 aa), RGE_RS23400 (WP_014430087.1, 249 aa)
- PilO, Type II secretion system/type IV pilus alignment protein PilO (COG3167): RGE_RS04015 (WP_014427034.1, 228 aa)
- FimV, Type IV pilus assembly protein FimV (COG3170): RGE_RS06115 (WP_081528211.1, 859 aa)
- PilE, Type IV pilus minor pilin/pseudopilin PilE (COG4968): RGE_RS08290 (WP_014427892.1, 140 aa), RGE_RS18440 (WP_014429968.1, 147 aa), RGE_RS19030 (WP_014430085.1, 161 aa), RGE_RS21605 (WP_014430609.1, 142 aa)
- PilF, Type IV pilus assembly pilotin PilF, contains TPR repeats (COG3063): RGE_RS00220 (WP_232504970.1, 934 aa), RGE_RS01805 (WP_014426589.1, 927 aa), RGE_RS01980 (WP_014426625.1, 921 aa), RGE_RS06955 (WP_014427627.1, 383 aa), RGE_RS13415 (WP_014428959.1, 267 aa), RGE_RS16905 (WP_014429665.1, 453 aa)
- PilJ, PilJ domain of type IV pilus chemoreceptor PilJ (COG6004): RGE_RS20510 (WP_014430393.1, 766 aa)
- PilT, Type IV pilus retraction ATPase PilT/PilU (COG2805): RGE_RS00385 (WP_014426316.1, 347 aa)
- PilV, Type IV pilus minor pilin/pseudopilin PilV (COG4967): RGE_RS19050 (WP_014430089.1, 394 aa), RGE_RS21615 (WP_014430611.1, 145 aa), RGE_RS24340 (WP_158443102.1, 137 aa)
- PilW, Type IV pilus minor pilin/pseudopilin PilW (COG4966): RGE_RS21620 (WP_014430612.1, 360 aa)
- PilX, Type IV pilus assembly protein PilX (COG4726): RGE_RS21625 (WP_014430613.1, 182 aa)
- PilY1, Type IV pilus tip-associated adhesin PilY1 (COG3419): RGE_RS21630 (WP_014430614.1, 1137 aa)
Not found in this genome: EpsS (COG6003), GspC (COG3031), GspS (COG6002), PilA (COG4969), PilX2 (COG6006), PilY2 (COG6005)
